# Protein homeostasis > ubiquitin-proteasome system > 26S proteasome > 20S core particle > beta-type components > component beta type-3

Organism: Oryza sativa ssp. japonica
Source: MapMan bin assignment (PLAZA 5.0)

Genes assigned to this bin (2):
- LOC4328517 (proteasome subunit beta type-3-like)
- LOC4341637 (proteasome subunit beta type-3-like)

Identifier: 19.2.5.1.2.3
Parent bin: Protein homeostasis > ubiquitin-proteasome system > 26S proteasome > 20S core particle > beta-type components
